Fatty acids biosynthesis in Kitasatospora setae KM-6054

Genome GCF_000269985.1 (Actinomycetota); 15 of 15 orthologous groups present.

- AccA, Acetyl-CoA carboxylase alpha subunit (COG0825; EC 6.4.1.2): KSE_RS32140 (WP_014139558.1, 501 aa), KSE_RS35850 (WP_014140295.1, 564 aa)
  hydrogencarbonate + acetyl-CoA + ATP = malonyl-CoA + ADP + phosphate + H(+)
- AccB, Biotin carboxyl carrier protein (COG0511): KSE_RS22485 (WP_014137643.1, 269 aa), KSE_RS35855 (WP_014140296.1, 173 aa)
- AccC, Biotin carboxylase (COG0439; EC 6.3.4.14): KSE_RS06165 (WP_014134417.1, 398 aa), KSE_RS08770 (WP_014134928.1, 422 aa), KSE_RS14295 (WP_033258743.1, 418 aa), KSE_RS14310 (WP_014136027.1, 427 aa), KSE_RS14315 (WP_014136028.1, 415 aa), KSE_RS16955 (WP_014136548.1, 368 aa), KSE_RS29065 (WP_014138940.1, 1171 aa), KSE_RS38845 (WP_014138938.1, 490 aa), KSE_RS42055 (WP_014135238.1, 419 aa), KSE_RS45720 (WP_014134927.1, 438 aa)
  N(6)-biotinyl-L-lysyl-[protein] + hydrogencarbonate + ATP = N(6)-carboxybiotinyl-L-lysyl-[protein] + ADP + phosphate + H(+)
- AccD, Acetyl-CoA carboxylase beta subunit (COG0777; EC 6.4.1.2): KSE_RS32140 (WP_014139558.1, 501 aa), KSE_RS35850 (WP_014140295.1, 564 aa)
  hydrogencarbonate + acetyl-CoA + ATP = malonyl-CoA + ADP + phosphate + H(+)
- FabD, Malonyl CoA-acyl carrier protein transacylase (COG0331; EC 2.3.1.39): KSE_RS01805 (WP_202523275.1, 438 aa), KSE_RS12220 (WP_014135625.1, 312 aa), KSE_RS20850 (WP_014137317.1, 315 aa), KSE_RS34845 (WP_014140094.1, 1103 aa), KSE_RS36385 (WP_014140403.1, 320 aa)
  holo-[ACP] + malonyl-CoA = malonyl-[ACP] + CoA
- FabH, 3-oxoacyl-[acyl-carrier-protein] synthase III (COG0332; EC 2.3.1.41;EC 2.3.1.180): KSE_RS12225 (WP_014135626.1, 342 aa), KSE_RS13415 (WP_014135851.1, 340 aa), KSE_RS13420 (WP_014135852.1, 339 aa), KSE_RS13455 (WP_014135859.1, 354 aa), KSE_RS16325 (WP_014136421.1, 314 aa), KSE_RS19685 (WP_014137087.1, 335 aa), KSE_RS29250 (WP_106437748.1, 339 aa), KSE_RS32245 (WP_014139579.1, 310 aa), KSE_RS32385 (WP_081539720.1, 377 aa), KSE_RS32555 (WP_014139640.1, 313 aa), KSE_RS32580 (WP_014139645.1, 317 aa), KSE_RS33365 (WP_014139803.1, 310 aa), KSE_RS35330 (WP_014140191.1, 316 aa), KSE_RS36260 (WP_014140378.1, 342 aa), KSE_RS36270 (WP_014140380.1, 337 aa)
  a fatty acyl-[ACP] + malonyl-[ACP] + H(+) = a 3-oxoacyl-[ACP] + holo-[ACP] + CO2; malonyl-[ACP] + acetyl-CoA + H(+) = 3-oxobutanoyl-[ACP] + CO2 + CoA
- FabG, 3-oxoacyl-[acyl-carrier-protein] reductase (COG1028; EC 1.1.1.100): KSE_RS00395 (WP_014133255.1, 265 aa), KSE_RS01525 (WP_014133486.1, 263 aa), KSE_RS01810 (WP_014133544.1, 1940 aa), KSE_RS01820 (WP_014133546.1, 257 aa), KSE_RS01960 (WP_014133575.1, 259 aa), KSE_RS03835 (WP_014133956.1, 319 aa), KSE_RS05085 (WP_014134201.1, 266 aa), KSE_RS05475 (WP_033260283.1, 258 aa), KSE_RS06535 (WP_014134496.1, 499 aa), KSE_RS08100 (WP_014134797.1, 239 aa), KSE_RS08590 (WP_051055141.1, 261 aa), KSE_RS08945 (WP_033258007.1, 251 aa), KSE_RS10940 (WP_014135364.1, 257 aa), KSE_RS11415 (WP_014135460.1, 255 aa), KSE_RS13390 (WP_014135846.1, 1492 aa), KSE_RS20650 (WP_014137280.1, 254 aa), KSE_RS20885 (WP_014137324.1, 250 aa), KSE_RS22005 (WP_014137548.1, 321 aa), KSE_RS23145 (WP_051055349.1, 264 aa), KSE_RS23450 (WP_014137832.1, 254 aa), KSE_RS26940 (WP_014138517.1, 239 aa), KSE_RS27135 (WP_014138556.1, 276 aa), KSE_RS27720 (WP_014138673.1, 273 aa), KSE_RS28160 (WP_014138763.1, 251 aa), KSE_RS28235 (WP_014138778.1, 239 aa), KSE_RS28660 (WP_014138861.1, 239 aa), KSE_RS28855 (WP_014138899.1, 256 aa), KSE_RS28995 (WP_014138927.1, 268 aa), KSE_RS29235 (WP_014138973.1, 256 aa), KSE_RS29930 (WP_014139114.1, 278 aa), KSE_RS31225 (WP_014139371.1, 254 aa), KSE_RS31865 (WP_014139503.1, 252 aa), KSE_RS32340 (WP_014139598.1, 470 aa), KSE_RS32360 (WP_014139600.1, 253 aa), KSE_RS32610 (WP_231873256.1, 256 aa), KSE_RS34905 (WP_014140106.1, 2000 aa), KSE_RS34910 (WP_014140107.1, 4048 aa), KSE_RS34925 (WP_014140110.1, 2325 aa), KSE_RS34930 (WP_014140111.1, 3078 aa), KSE_RS35300 (WP_033257888.1, 257 aa), KSE_RS35710 (WP_014140267.1, 254 aa), KSE_RS36265 (WP_014140379.1, 282 aa), KSE_RS36325 (WP_014140391.1, 5004 aa), KSE_RS36330 (WP_014140392.1, 3964 aa), KSE_RS36610 (WP_014140448.1, 300 aa), KSE_RS37010 (WP_051056054.1, 337 aa), KSE_RS37225 (WP_014140571.1, 239 aa), KSE_RS46020 (WP_014139609.1, 2732 aa), KSE_RS46085 (WP_014140109.1, 6512 aa)
  a (3R)-hydroxyacyl-[ACP] + NADP(+) = a 3-oxoacyl-[ACP] + NADPH + H(+)
- FabA, 3-hydroxymyristoyl/3-hydroxydecanoyl-[acyl carrier protein] dehydratase (COG0764; EC 4.2.1.59): KSE_RS20895 (WP_014137326.1, 179 aa)
  a (3R)-hydroxyacyl-[ACP] = a (2E)-enoyl-[ACP] + H2O
- FabI, Enoyl-[acyl-carrier-protein] reductase (COG0623; EC 1.3.1.9): KSE_RS28240 (WP_014138779.1, 255 aa)
  a 2,3-saturated acyl-[ACP] + NAD(+) = a (2E)-enoyl-[ACP] + NADH + H(+)
- FabB, 3-oxoacyl-[acyl-carrier-protein] synthase (COG0304; EC 2.3.1.41): KSE_RS01810 (WP_014133544.1, 1940 aa), KSE_RS07340 (WP_014134650.1, 404 aa), KSE_RS12235 (WP_014135628.1, 422 aa), KSE_RS13445 (WP_014135857.1, 405 aa), KSE_RS20910 (WP_014137329.1, 774 aa), KSE_RS29435 (WP_014139013.1, 420 aa), KSE_RS32175 (WP_014139565.1, 437 aa), KSE_RS32190 (WP_014139568.1, 372 aa), KSE_RS32620 (WP_014139653.1, 400 aa), KSE_RS33295 (WP_014139789.1, 420 aa), KSE_RS33310 (WP_014139792.1, 370 aa), KSE_RS35825 (WP_014140290.1, 421 aa), KSE_RS35830 (WP_014140291.1, 406 aa), KSE_RS36280 (WP_014140382.1, 416 aa), KSE_RS39010 (WP_014139654.1, 346 aa)
  a fatty acyl-[ACP] + malonyl-[ACP] + H(+) = a 3-oxoacyl-[ACP] + holo-[ACP] + CO2
- PaaJ, Acetyl-CoA acetyltransferase (COG0183; EC 2.3.1.9): KSE_RS03715 (WP_014133932.1, 394 aa), KSE_RS09280 (WP_014135032.1, 406 aa), KSE_RS23305 (WP_014137803.1, 423 aa), KSE_RS24865 (WP_014138115.1, 396 aa), KSE_RS27250 (WP_014138579.1, 405 aa), KSE_RS31870 (WP_014139504.1, 395 aa)
  2 acetyl-CoA = acetoacetyl-CoA + CoA
- FadB, 3-hydroxyacyl-CoA dehydrogenase (COG1250; EC 1.1.1.35): KSE_RS07380 (WP_014134658.1, 288 aa), KSE_RS09275 (WP_014135031.1, 720 aa), KSE_RS27245 (WP_033258894.1, 708 aa), KSE_RS27960 (WP_014138723.1, 599 aa), KSE_RS36345 (WP_033259554.1, 294 aa)
  a (3S)-3-hydroxyacyl-CoA + NAD(+) = a 3-oxoacyl-CoA + NADH + H(+)
- CaiD, Enoyl-CoA hydratase/carnithine racemase (COG1024; EC 4.2.1.17;EC 4.2.1.149): KSE_RS08195 (WP_014134817.1, 254 aa), KSE_RS09275 (WP_014135031.1, 720 aa), KSE_RS23935 (WP_014137928.1, 266 aa), KSE_RS26985 (WP_014138526.1, 281 aa), KSE_RS27245 (WP_033258894.1, 708 aa), KSE_RS28130 (WP_014138757.1, 266 aa), KSE_RS30540 (WP_014139237.1, 258 aa), KSE_RS30545 (WP_014139238.1, 361 aa)
  (1) a 4-saturated-(3S)-3-hydroxyacyl-CoA = a (3E)-enoyl-CoA + H2O. (2) a (3S)-3-hydroxyacyl-CoA = a (2E)-enoyl-CoA + H2O; (R)-carnitinyl-CoA = crotonobetainyl-CoA + H2O
- CaiA, Acyl-CoA dehydrogenase (COG1960; EC 1.3.99.-): KSE_RS01550 (WP_014133491.1, 383 aa), KSE_RS03275 (WP_014133843.1, 392 aa), KSE_RS04360 (WP_014134060.1, 378 aa), KSE_RS05925 (WP_014134368.1, 548 aa), KSE_RS06120 (WP_014134408.1, 606 aa), KSE_RS07930 (WP_014134763.1, 378 aa), KSE_RS08235 (WP_014134825.1, 410 aa), KSE_RS08755 (WP_033258004.1, 389 aa), KSE_RS08760 (WP_014134926.1, 400 aa), KSE_RS08940 (WP_014134961.1, 403 aa), KSE_RS09285 (WP_014135033.1, 380 aa), KSE_RS10290 (WP_014135234.1, 394 aa), KSE_RS13200 (WP_014135810.1, 396 aa), KSE_RS13485 (WP_014135865.1, 379 aa), KSE_RS17370 (WP_014136631.1, 385 aa), KSE_RS20425 (WP_014137239.1, 609 aa), KSE_RS26980 (WP_014138525.1, 405 aa), KSE_RS27930 (WP_014138717.1, 400 aa), KSE_RS28695 (WP_014138867.1, 375 aa), KSE_RS28740 (WP_014138876.1, 602 aa), KSE_RS29410 (WP_033260301.1, 376 aa), KSE_RS30590 (WP_014139247.1, 392 aa), KSE_RS31875 (WP_014139505.1, 382 aa), KSE_RS32365 (WP_014139601.1, 380 aa), KSE_RS32465 (WP_014139622.1, 413 aa), KSE_RS32590 (WP_014139647.1, 409 aa), KSE_RS35770 (WP_014140279.1, 388 aa), KSE_RS36355 (WP_014140397.1, 371 aa), KSE_RS45785 (WP_014135882.1, 588 aa)
- AcpP, Acyl carrier protein (COG0236): KSE_RS01805 (WP_202523275.1, 438 aa), KSE_RS08240 (WP_014134826.1, 85 aa), KSE_RS11120 (WP_014135400.1, 81 aa), KSE_RS12230 (WP_014135627.1, 80 aa), KSE_RS13385 (WP_197540711.1, 129 aa), KSE_RS13390 (WP_014135846.1, 1492 aa), KSE_RS13450 (WP_014135858.1, 76 aa), KSE_RS13520 (WP_014135873.1, 93 aa), KSE_RS20860 (WP_014137319.1, 80 aa), KSE_RS20890 (WP_014137325.1, 96 aa), KSE_RS28745 (WP_014138877.1, 88 aa), KSE_RS28785 (WP_014138885.1, 1697 aa), KSE_RS29430 (WP_014139012.1, 107 aa), KSE_RS32250 (WP_014139580.1, 110 aa), KSE_RS32615 (WP_014139652.1, 89 aa), KSE_RS33370 (WP_051055494.1, 103 aa), KSE_RS34905 (WP_014140106.1, 2000 aa), KSE_RS34910 (WP_014140107.1, 4048 aa), KSE_RS34925 (WP_014140110.1, 2325 aa), KSE_RS35835 (WP_014140292.1, 84 aa), KSE_RS36275 (WP_014140381.1, 96 aa), KSE_RS36350 (WP_014140396.1, 93 aa), KSE_RS44550 (WP_231873358.1, 84 aa), KSE_RS46085 (WP_014140109.1, 6512 aa)
